Galactose metabolism in Anaerocolumna cellulosilytica

Class: Carbohydrate metabolism. Proteins placed by automatic annotation (unreviewed entries).

Member: galactokinase (EC 2.7.1.6). Genes: galK (acsn021_23100, A0A6S6R6V3)
  alpha-D-galactose + ATP = alpha-D-galactose 1-phosphate + ADP + H(+) [RHEA:13553]
Member: UDP-glucose--hexose-1-phosphate uridylyltransferase (EC 2.7.7.12). Genes: galT (acsn021_23080, A0A6S6R0A3)
  alpha-D-galactose 1-phosphate + UDP-alpha-D-glucose = alpha-D-glucose 1-phosphate + UDP-alpha-D-galactose [RHEA:13989]
Member: UDP-glucose 4-epimerase (EC 5.1.3.2). Genes: GalE (acsn021_23090, A0A6S6R5M8)
  UDP-alpha-D-glucose = UDP-alpha-D-galactose [RHEA:22168]
